MapMan bin: Protein modification > disulfide bond formation > endoplasmic reticulum
Species: Chondrus crispus
Database: MapMan bin assignment (Mercator4 X4, Ensembl Plants 39)
Identifier: 18.4.1
Parent bin: Protein modification > disulfide bond formation
Child terms with annotated genes: Protein modification > disulfide bond formation > endoplasmic reticulum > thiol-disulfide oxidoreductase (ERO) (1)

Protein modification > disulfide bond formation > endoplasmic reticulum > thiol-disulfide oxidoreductase (ERO) (1):
- CHC_T00004331001 (hypothetical protein)
